# Phenazine biosynthesis - Flavobacterium plurextorum
KEGG pathway fplu00405
Organism: Flavobacterium plurextorum (Prokaryotes > Bacteria > Bacteroidota > Flavobacterium)
Projected from a reference pathway through KEGG orthologs, so not all of it need apply to this organism.
Class: Metabolism > Biosynthesis of other secondary metabolites

Reactions
- (5S,6S)-6-Amino-5-hydroxycyclohexa-1,3-diene-1-carboxylate <=> (1R,6S)-6-Amino-5-oxocyclohex-2-ene-1-carboxylate (R09707, EC 5.3.3.17). Catalysed by trans-2,3-dihydro-3-hydroxyanthranilate isomerase: NLG42_11760.
- Chorismate => Anthranilate. Chorismate + L-Glutamine <=> Anthranilate + Pyruvate + L-Glutamate (R00986, EC 4.1.3.27). Catalysed by anthranilate synthase component I: NLG42_23560; anthranilate synthase component II: NLG42_23570.
